1-deoxy-D-xylulose 5-phosphate biosynthesis in Pelomicrobium methylotrophicum

Class: Metabolic intermediate biosynthesis. Proteins placed by automatic annotation (unreviewed entries).

Sub-pathway: 1-deoxy-D-xylulose 5-phosphate from D-glyceraldehyde 3-phosphate and pyruvate
Step 1 of 1: 1-deoxy-D-xylulose-5-phosphate synthase (EC 2.2.1.7). Genes: dxs (FR698_07200, A0A5C7EKJ4)
  D-glyceraldehyde 3-phosphate + pyruvate + H(+) = 1-deoxy-D-xylulose 5-phosphate + CO2 [RHEA:12605]
